Siroheme biosynthesis in Alkalibacter saccharofermentans DSM 14828

Class: Porphyrin-containing compound metabolism. Proteins placed by automatic annotation (unreviewed entries).

Sub-pathway: sirohydrochlorin from precorrin-2
Step 1 of 1: precorrin-2 dehydrogenase (EC 1.3.1.76). Genes: SAMN02746064_00270 (A0A1M4SHZ9)
  precorrin-2 + NAD(+) = sirohydrochlorin + NADH + 2 H(+) [RHEA:15613]
